4-aminobutanoate degradation in Oryctolagus cuniculus

Class: Amino-acid degradation. Proteins placed by automatic annotation (unreviewed entries).

Member: succinate-semialdehyde dehydrogenase (NAD(+)) (EC 1.2.1.24); succinate-semialdehyde dehydrogenase [NAD(P)(+)] (EC 1.2.1.16). Genes: ALDH5A1 (G1SIY9)
  succinate semialdehyde + NAD(+) + H2O = succinate + NADH + 2 H(+) [RHEA:13217]
